copper transport I

Organism: Volvox carteri
Source: VcarteriCyc enzyme list, placed on PMN pathways by enzyme name (computationally predicted pathway/genome database)

Reaction steps:
1. Cu2+ [in] + ATP [in] + H2O [in] => Cu2+ [out] + ADP [in] + phosphate [in] + H+ [in] (EC 7.2.2.9; TRANS-RXN-178)
   enzyme: copper-transporting ATPase, encoded by Vocar.0062s0026, Vocar.0009s0109, Vocar.0005s0334

Genes (3): Vocar.0062s0026, Vocar.0009s0109, Vocar.0005s0334

Identifier: PWY-6135
Pathway class: Transport
References: PMID 12782727, 17169574

Summary (from the reference record of this pathway):
A number of biological processes in living organisims require copper as a cofactor for enzymatic reactions. The reactions in plants include redox and photosynthetic electron transfer. Copper like any other metal in excess is toxic and the plants have evolved a complex homeostasis network of trafficking metal throughout the plant. Membrane transport proteins play an important part in copper transport, and they belong to the P1b-ATPases as called CPx-ATPases [PMID 17169574]. Cu transport system in chloroplasts provides cofactor for the stromal enzyme Cu/Zn superoxide dismutase (Cu/ZnSOD) and for the thylakoid membrane plactocyanin which is part fo teh Photosystem I [PMID 12782727].
